Pathway: Alanine, aspartate and glutamate metabolism - Thermosipho sp. 1070
KEGG pathway ther00250
Organism: Thermosipho sp. 1070 (Prokaryotes > Bacteria > Thermotogota > Thermosipho)
Derived from the reference map by orthology, which does not show that the pathway is active here.
Class: Metabolism > Amino acid metabolism

## Reactions
  L-Glutamate <=> Ammonia + 2-Oxoglutarate. L-Glutamate + NAD+ + H2O <=> 2-Oxoglutarate + Ammonia + NADH + H+ (R00243, EC 1.4.1.3). Catalysed by glutamate dehydrogenase (NAD(P)+): Y592_02665.
  L-Glutamate <=> Ammonia + 2-Oxoglutarate. L-Glutamate + NADP+ + H2O <=> 2-Oxoglutarate + Ammonia + NADPH + H+ (R00248, EC 1.4.1.13, 1.4.1.3). Catalysed by glutamate dehydrogenase (NAD(P)+): Y592_02665; glutamate synthase (NADPH) small chain: Y592_06590, Y592_06990.
  L-Glutamine + 2-Oxoglutarate => L-Glutamate. 2 L-Glutamate + NADP+ <=> L-Glutamine + 2-Oxoglutarate + NADPH + H+ (R00114, EC 1.4.1.13). Catalysed by glutamate synthase (NADPH) small chain: Y592_06590, Y592_06990.
  L-Glutamate => L-Glutamine. ATP + L-Glutamate + Ammonia <=> ADP + Orthophosphate + L-Glutamine (R00253, EC 6.3.1.2). Catalysed by glutamine synthetase: Y592_08980, Y592_05780.
  L-Glutamine => Ammonia + L-Glutamate. L-Glutamine + H2O <=> L-Glutamate + Ammonia (R00256, EC 3.5.1.2). Catalysed by phosphoribosylformylglycinamidine synthase subunit PurQ / glutaminase: Y592_07080.
  L-Glutamine => D-Glucosamine 6-phosphate. L-Glutamine + D-Fructose 6-phosphate <=> L-Glutamate + D-Glucosamine 6-phosphate (R00768, EC 2.6.1.16). Catalysed by glutamine---fructose-6-phosphate transaminase (isomerizing): Y592_04900, Y592_03125.
  L-Glutamine => 5-Phosphoribosylamine. 5-Phosphoribosylamine + Diphosphate + L-Glutamate <=> L-Glutamine + 5-Phospho-alpha-D-ribose 1-diphosphate + H2O (R01072, EC 2.4.2.14). Catalysed by amidophosphoribosyltransferase: Y592_03355.
  L-Aspartate <=> Oxaloacetate. L-Aspartate + 2-Oxoglutarate <=> Oxaloacetate + L-Glutamate (R00355, EC 2.6.1.1). Catalysed by aspartate aminotransferase: Y592_07115, Y592_03290.
  L-Asparagine => L-Aspartate. L-Asparagine + H2O <=> L-Aspartate + Ammonia (R00485, EC 3.5.1.1). Catalysed by L-asparaginase: Y592_05245.
  L-Aspartate => Fumarate. L-Aspartate <=> Fumarate + Ammonia (R00490, EC 4.3.1.1). Catalysed by aspartate ammonia-lyase: Y592_07630.
  L-Aspartate => N6-(1,2-Dicarboxyethyl)-AMP. GTP + IMP + L-Aspartate <=> GDP + Orthophosphate + N6-(1,2-Dicarboxyethyl)-AMP (R01135, EC 6.3.4.4). Catalysed by adenylosuccinate synthase: Y592_02685.
  N6-(1,2-Dicarboxyethyl)-AMP => Fumarate. N6-(1,2-Dicarboxyethyl)-AMP <=> Fumarate + AMP (R01083, EC 4.3.2.2). Catalysed by adenylosuccinate lyase: Y592_07120.
  L-Aspartate => N-Carbamoyl-L-aspartate. Carbamoyl phosphate + L-Aspartate <=> Orthophosphate + N-Carbamoyl-L-aspartate (R01397, EC 2.1.3.2). Catalysed by aspartate carbamoyltransferase: pyrB (Y592_06850).
